Arginine and proline metabolism - Nocardia arthritidis
KEGG pathway nah00330
Organism: Nocardia arthritidis (Prokaryotes > Bacteria > Actinomycetota > Nocardia)
The steps and any description are KEGG's general ones. This genome's genes are matched to them by orthology.
Class: Metabolism > Amino acid metabolism

## Polyamine biosynthesis, arginine => ornithine => putrescine (module M00134, complete in this genome)
1. L-Arginine => L-Ornithine. L-Arginine + H2O <=> L-Ornithine + Urea (R00551, EC 3.5.3.1). Catalysed by arginase: F5544_22585. Alternatively: L-Arginine + 2 H2O <=> L-Ornithine + CO2 + 2 Ammonia (R13308, EC 3.5.3.27). Catalysed by arginine dihydrolase: F5544_26290.
2. L-Ornithine => Putrescine. L-Ornithine <=> Putrescine + CO2 (R00670, EC 4.1.1.17). Catalysed by ornithine decarboxylase: F5544_29710, F5544_30620.

## Proline biosynthesis, glutamate => proline (module M00015, complete in this genome)
1. L-Glutamate => L-Glutamyl 5-phosphate. ATP + L-Glutamate <=> ADP + L-Glutamyl 5-phosphate (R00239, EC 2.7.2.11). Catalysed by glutamate 5-kinase: F5544_11630.
2. L-Glutamyl 5-phosphate => L-Glutamate 5-semialdehyde. L-Glutamate 5-semialdehyde + Orthophosphate + NADP+ <=> L-Glutamyl 5-phosphate + NADPH + H+ (R03313, EC 1.2.1.41). Catalysed by glutamate-5-semialdehyde dehydrogenase: F5544_11795.
3. L-Glutamate 5-semialdehyde <=> (S)-1-Pyrroline-5-carboxylate. L-Glutamate 5-semialdehyde <=> (S)-1-Pyrroline-5-carboxylate + H2O (R03314). Non-enzymatic.
4. (S)-1-Pyrroline-5-carboxylate <=> L-Proline. L-Proline + NADP+ <=> (S)-1-Pyrroline-5-carboxylate + NADPH + H+ (R01251, EC 1.5.1.2). Catalysed by pyrroline-5-carboxylate reductase: F5544_41365.

## Proline degradation, proline => glutamate (module M00970, complete in this genome)
1. L-Proline => (S)-1-Pyrroline-5-carboxylate. L-Proline + Quinone <=> (S)-1-Pyrroline-5-carboxylate + Hydroquinone (R01253, EC 1.5.5.2). Catalysed by proline dehydrogenase: F5544_19515.
2. (S)-1-Pyrroline-5-carboxylate <=> L-Glutamate 5-semialdehyde. L-Glutamate 5-semialdehyde <=> (S)-1-Pyrroline-5-carboxylate + H2O (R03314). Non-enzymatic.
3. L-Glutamate 5-semialdehyde => L-Glutamate. L-Glutamate 5-semialdehyde + NADP+ + H2O <=> L-Glutamate + NADPH + H+ (R13148, EC 1.2.1.88). Catalysed by 1-pyrroline-5-carboxylate dehydrogenase: pruA (F5544_19510), pruA (F5544_37845).

## GABA biosynthesis, eukaryotes, putrescine => GABA (module M00135, partly present)
1. Putrescine => N-Acetylputrescine. Reaction R01156. No gene is listed for this step.
2. N-Acetylputrescine => N4-Acetylaminobutanal. N-Acetylputrescine + H2O + Oxygen <=> N4-Acetylaminobutanal + Ammonia + Hydrogen peroxide (R04025, EC 1.4.3.4). Catalysed by monoamine oxidase: F5544_23455, F5544_24895, F5544_35520, F5544_37160.
3. N4-Acetylaminobutanal => 4-Acetamidobutanoate. N4-Acetylaminobutanal + NAD+ + H2O <=> 4-Acetamidobutanoate + NADH + H+ (R05050, EC 1.2.1.3). Catalysed by aldehyde dehydrogenase (NAD+): F5544_44145.
4. 4-Acetamidobutanoate => 4-Aminobutanoate. Reaction R01987. No gene is listed for this step.

## Further reactions
  S-Adenosylmethioninamine + Putrescine => Spermidine. S-Adenosylmethioninamine + Putrescine <=> 5'-Methylthioadenosine + Spermidine (R01920, EC 2.5.1.16). Catalysed by spermidine synthase: speD (F5544_29715).
  L-Arginine <=> Guanidinoacetate. L-Arginine + Glycine <=> L-Ornithine + Guanidinoacetate (R00565, EC 2.1.4.1). Catalysed by glycine amidinotransferase: F5544_17975.
  (S)-1-Pyrroline-5-carboxylate <=> L-Proline. L-Proline + NAD+ <=> (S)-1-Pyrroline-5-carboxylate + NADH + H+ (R01248, EC 1.5.1.2). Catalysed by pyrroline-5-carboxylate reductase: F5544_41365.
  N(omega)-Hydroxyarginine => Nitric oxide. 2 N(omega)-Hydroxyarginine + Reduced flavodoxin + 2 Oxygen <=> 2 L-Citrulline + 2 Nitric oxide + Oxidized flavodoxin + 2 H2O (R11713, EC 1.14.14.47). Catalysed by nitric-oxide synthase, bacterial: F5544_01115.
  4-Guanidinobutanamide => 4-Guanidinobutanoate. 4-Guanidinobutanamide + H2O <=> 4-Guanidinobutanoate + Ammonia (R03180, EC 3.5.1.4). Catalysed by amidase: F5544_12090, F5544_12470, F5544_19250, F5544_23180, F5544_23185, F5544_36215, F5544_38700, F5544_02205, F5544_06715.
  4-Aminobutanoate => 4-Guanidinobutanoate. L-Arginine + 4-Aminobutanoate <=> L-Ornithine + 4-Guanidinobutanoate (R01989, EC 2.1.4.1). Catalysed by glycine amidinotransferase: F5544_17975.
  L-Arginine => N(omega)-Hydroxyarginine. 2 L-Arginine + 2 Reduced flavodoxin + 2 Oxygen <=> 2 N(omega)-Hydroxyarginine + 2 Oxidized flavodoxin + 2 H2O (R11712, EC 1.14.14.47). Catalysed by nitric-oxide synthase, bacterial: F5544_01115.
  Agmatine => N-Carbamoylputrescine. Agmatine + H2O <=> N-Carbamoylputrescine + Ammonia (R01416, EC 3.5.3.12). Catalysed by agmatine deiminase: aguA (F5544_08635), F5544_12150, F5544_17715.
  N-Carbamoylputrescine => Putrescine. N-Carbamoylputrescine + H2O <=> Putrescine + CO2 + Ammonia (R01152, EC 3.5.1.53). Catalysed by N-carbamoylputrescine amidase: F5544_17710.
  4-Aminobutyraldehyde => 4-Aminobutanoate. 4-Aminobutyraldehyde + NADP+ + H2O <=> 4-Aminobutanoate + NADPH + H+ (R01986, EC 1.2.1.3). Catalysed by aldehyde dehydrogenase (NAD+): F5544_44145.
  4-Aminobutyraldehyde => 4-Aminobutanoate. 4-Aminobutyraldehyde + NAD+ + H2O <=> 4-Aminobutanoate + NADH + H+ (R02549, EC 1.2.1.3). Catalysed by aldehyde dehydrogenase (NAD+): F5544_44145.
  Putrescine => 4-Aminobutyraldehyde. Putrescine + Pyruvate <=> 4-Aminobutyraldehyde + L-Alanine (R08714, EC 2.6.1.113). Catalysed by putrescine---pyruvate transaminase: F5544_29900.
  Creatinine => N-Methylhydantoin. Creatinine + H2O <=> N-Methylhydantoin + Ammonia (R02922, EC 3.5.4.21). Catalysed by cytosine/creatinine deaminase: F5544_32520.
  L-Glutamate 5-semialdehyde => L-Glutamate. L-Glutamate 5-semialdehyde + NAD+ + H2O <=> L-Glutamate + NADH + H+ (R00245, EC 1.2.1.88). Catalysed by 1-pyrroline-5-carboxylate dehydrogenase: pruA.
  (S)-1-Pyrroline-5-carboxylate => L-Glutamate. (S)-1-Pyrroline-5-carboxylate + NAD+ + 2 H2O <=> L-Glutamate + NADH + H+ (R00707, EC 1.2.1.88). Catalysed by 1-pyrroline-5-carboxylate dehydrogenase: pruA.
  L-1-Pyrroline-3-hydroxy-5-carboxylate => Hydroxyproline. Hydroxyproline + NAD+ <=> L-1-Pyrroline-3-hydroxy-5-carboxylate + NADH + H+ (R03291, EC 1.5.1.2). Catalysed by pyrroline-5-carboxylate reductase: F5544_41365.
  L-1-Pyrroline-3-hydroxy-5-carboxylate => Hydroxyproline. Hydroxyproline + NADP+ <=> L-1-Pyrroline-3-hydroxy-5-carboxylate + NADPH + H+ (R03293, EC 1.5.1.2). Catalysed by pyrroline-5-carboxylate reductase: F5544_41365.
  L-4-Hydroxyglutamate semialdehyde => L-erythro-4-Hydroxyglutamate. L-erythro-4-Hydroxyglutamate + NADH + H+ <=> L-4-Hydroxyglutamate semialdehyde + NAD+ + H2O (R05051, EC 1.2.1.88). Catalysed by 1-pyrroline-5-carboxylate dehydrogenase: pruA.
  L-erythro-4-Hydroxyglutamate => (4R)-4-Hydroxy-2-oxoglutarate. L-erythro-4-Hydroxyglutamate + 2-Oxoglutarate <=> (4R)-4-Hydroxy-2-oxoglutarate + L-Glutamate (R05052, EC 2.6.1.1). Catalysed by aspartate aminotransferase: F5544_23995; aspartate aminotransferase: F5544_09880.
  L-1-Pyrroline-3-hydroxy-5-carboxylate => L-erythro-4-Hydroxyglutamate. L-1-Pyrroline-3-hydroxy-5-carboxylate + NAD+ + 2 H2O <=> L-erythro-4-Hydroxyglutamate + NADH + H+ (R04444, EC 1.2.1.88). Catalysed by 1-pyrroline-5-carboxylate dehydrogenase: pruA.
  L-1-Pyrroline-3-hydroxy-5-carboxylate => L-erythro-4-Hydroxyglutamate. L-1-Pyrroline-3-hydroxy-5-carboxylate + NADP+ + 2 H2O <=> L-erythro-4-Hydroxyglutamate + NADPH + H+ (R04445, EC 1.2.1.88). Catalysed by 1-pyrroline-5-carboxylate dehydrogenase: pruA.
  L-Proline <=> D-Proline (R01255, EC 5.1.1.4). Catalysed by proline racemase: F5544_03950.
  D-Proline => 1-Pyrroline-2-carboxylate. D-Proline + Oxygen <=> 1-Pyrroline-2-carboxylate + Hydrogen peroxide (R02894, EC 1.4.3.3). Catalysed by D-amino-acid oxidase: F5544_16655, F5544_20745.
  Peptide => L-Proline. Peptide + H2O <=> L-Proline + Peptide (R00135, EC 3.4.11.5). Catalysed by proline iminopeptidase: pip (F5544_14690).

## Compounds on the reference map, across all species
Peptide; S-Adenosyl-L-methionine; Pyruvate; L-Glutamate; Glyoxylate; L-Arginine; L-Ornithine; Urea; Putrescine; L-Proline; Agmatine; Sarcosine; p-Coumaroyl-CoA; Creatine; Spermidine; 4-Aminobutanoate; Feruloyl-CoA; 5-Aminopentanoate; N-Carbamoylputrescine; L-Aspartate 4-semialdehyde; Nitric oxide; 4-Aminobutyraldehyde; Guanidinoacetate; Spermine; D-Proline; Creatinine; Homocarnosine; 1,3-Diaminopropane; 4-Guanidinobutanoate; N-Carbamoylsarcosine; 5-Amino-2-oxopentanoic acid; S-Adenosylmethioninamine; Hydroxyproline; L-Glutamate 5-semialdehyde; N-Acetyl-L-glutamate 5-semialdehyde; Nopaline; Phosphocreatine; N-Methylhydantoin; 4-Guanidinobutanal; N-Acetylputrescine; 4-Acetamidobutanoate; 4-Guanidinobutanamide; Phosphoguanidinoacetate; L-Glutamyl 5-phosphate; N2-Succinyl-L-arginine; Norspermidine; N2-Succinyl-L-ornithine; 1-Pyrroline-2-carboxylate; 5-Guanidino-2-oxopentanoate; (S)-1-Pyrroline-5-carboxylate; Octopine; L-1-Pyrroline-3-hydroxy-5-carboxylate; trans-3-Hydroxy-L-proline; N-Succinyl-L-glutamate; N-Succinyl-L-glutamate 5-semialdehyde; N(omega)-Hydroxyarginine; N4-Acetylaminobutanal; L-4-Hydroxyglutamate semialdehyde; L-Arginine phosphate; (4R)-4-Hydroxy-2-oxoglutarate; L-erythro-4-Hydroxyglutamate; Feruloylputrescine; gamma-L-Glutamylputrescine; gamma-Glutamyl-gamma-aminobutyraldehyde; 4-(L-gamma-Glutamylamino)butanoate; Carboxyspermidine; Carboxynorspermidine; p-Coumaroylputrescine; cis-3-Hydroxy-L-proline

## Modules complete in this genome
  Polyamine biosynthesis, arginine => ornithine => putrescine (M00134)
  Proline biosynthesis, glutamate => proline (M00015)
  Proline degradation, proline => glutamate (M00970)

## Related pathways
  Citrate cycle (TCA cycle); Arginine biosynthesis; Alanine, aspartate and glutamate metabolism; Glycine, serine and threonine metabolism; Cysteine and methionine metabolism; Lysine degradation; beta-Alanine metabolism; D-Amino acid metabolism; Glutathione metabolism; Glyoxylate and dicarboxylate metabolism; Butanoate metabolism; Pantothenate and CoA biosynthesis
